Pantothenate and CoA biosynthesis - Actinomyces urogenitalis
KEGG pathway auo00770
Organism: Actinomyces urogenitalis (Prokaryotes > Bacteria > Actinomycetota > Actinomyces)
Derived from the reference map by orthology, which does not show that the pathway is active here.
Only part of this genome's gene assignments is listed here.
Class: Metabolism > Metabolism of cofactors and vitamins

## Coenzyme A biosynthesis, pantothenate => CoA (module M00120, complete in this genome)
1) Pantothenate => D-4'-Phosphopantothenate. ATP + Pantothenate <=> ADP + D-4'-Phosphopantothenate (R03018, EC 2.7.1.33). Catalysed by type I pantothenate kinase: coaA (R3I39_00125).
2) D-4'-Phosphopantothenate => (R)-4'-Phosphopantothenoyl-L-cysteine. CTP + D-4'-Phosphopantothenate + L-Cysteine <=> CMP + Diphosphate + (R)-4'-Phosphopantothenoyl-L-cysteine (R04231, EC 6.3.2.5). Catalysed by phosphopantothenoylcysteine decarboxylase / phosphopantothenate---cysteine ligase: coaBC (R3I39_08570).
3) (R)-4'-Phosphopantothenoyl-L-cysteine => Pantetheine 4'-phosphate. (R)-4'-Phosphopantothenoyl-L-cysteine <=> Pantetheine 4'-phosphate + CO2 (R03269, EC 4.1.1.36). Catalysed by phosphopantothenoylcysteine decarboxylase / phosphopantothenate---cysteine ligase: coaBC.
4) Pantetheine 4'-phosphate <=> Dephospho-CoA. ATP + Pantetheine 4'-phosphate <=> Diphosphate + Dephospho-CoA (R03035, EC 2.7.7.3). Catalysed by pantetheine-phosphate adenylyltransferase: coaD (R3I39_07110).
5) Dephospho-CoA => CoA. ATP + Dephospho-CoA <=> ADP + CoA (R00130, EC 2.7.1.24). Catalysed by dephospho-CoA kinase: coaE (R3I39_08080).

## Pantothenate biosynthesis, valine/L-aspartate => pantothenate (module M00119, partly present)
1) L-Valine <=> 3-Methyl-2-oxobutanoic acid. L-Valine + 2-Oxoglutarate <=> 3-Methyl-2-oxobutanoic acid + L-Glutamate (R01214, EC 2.6.1.42). Catalysed by branched-chain amino acid aminotransferase: R3I39_06290.
2) 3-Methyl-2-oxobutanoic acid => 2-Dehydropantoate. 5,10-Methylenetetrahydrofolate + 3-Methyl-2-oxobutanoic acid + H2O <=> Tetrahydrofolate + 2-Dehydropantoate (R01226, EC 2.1.2.11). Catalysed by 3-methyl-2-oxobutanoate hydroxymethyltransferase: panB (R3I39_09025).
3) 2-Dehydropantoate <=> (R)-Pantoate. Reaction R02472.
4) New starting compound: L-Aspartate => beta-Alanine. L-Aspartate <=> beta-Alanine + CO2 (R00489, EC 4.1.1.11). Catalysed by aspartate 1-decarboxylase: R3I39_00845.
5) (R)-Pantoate + beta-Alanine => Pantothenate. ATP + (R)-Pantoate + beta-Alanine <=> AMP + Diphosphate + Pantothenate (R02473, EC 6.3.2.1). Catalysed by pantoate--beta-alanine ligase: panC (R3I39_00850).

## Further reactions
* CoA + Apo-[acyl-carrier protein] => Acyl-carrier protein + Adenosine 3',5'-bisphosphate. CoA + Apo-[acyl-carrier protein] <=> Adenosine 3',5'-bisphosphate + Acyl-carrier protein (R01625, EC 2.7.8.7). Catalysed by holo-[acyl-carrier protein] synthase: R3I39_00115, R3I39_08500.
* Pyruvate => (S)-2-Acetolactate. (S)-2-Acetolactate + CO2 <=> 2 Pyruvate (R00226, EC 2.2.1.6). Catalysed by acetolactate synthase I/II/III large subunit: R3I39_06270; acetolactate synthase I/III small subunit: ilvN (R3I39_06275).
* (S)-2-Acetolactate => (R)-2,3-Dihydroxy-3-methylbutanoate. (R)-2,3-Dihydroxy-3-methylbutanoate + NADP+ <=> (S)-2-Acetolactate + NADPH + H+ (R04439, EC 1.1.1.86). Catalysed by ketol-acid reductoisomerase: ilvC (R3I39_06280).
* (R)-2,3-Dihydroxy-3-methylbutanoate => 3-Methyl-2-oxobutanoic acid. (R)-2,3-Dihydroxy-3-methylbutanoate <=> 3-Methyl-2-oxobutanoic acid + H2O (R04441, EC 4.2.1.9). Catalysed by dihydroxy-acid dehydratase: ilvD (R3I39_03890).
* Pantetheine => Pantetheine 4'-phosphate. ATP + Pantetheine <=> ADP + Pantetheine 4'-phosphate (R02971, EC 2.7.1.33). Catalysed by type I pantothenate kinase: coaA.
* N-((R)-Pantothenoyl)-L-cysteine => (R)-4'-Phosphopantothenoyl-L-cysteine. ATP + N-((R)-Pantothenoyl)-L-cysteine <=> ADP + (R)-4'-Phosphopantothenoyl-L-cysteine (R04391, EC 2.7.1.33). Catalysed by type I pantothenate kinase: coaA.

## Modules complete in this genome
* Valine/isoleucine biosynthesis, pyruvate => valine / 2-oxobutanoate => isoleucine (M00019)
* Coenzyme A biosynthesis, pantothenate => CoA (M00120)
